Lipid metabolism > glycerolipid biosynthesis > phosphatidylethanolamine > extramitochondrial phosphatidylserine decarboxylation pathway
Lonicera japonica, MapMan bin assignment (PLAZA 5.0)

Identifier: 5.2.4.2
Parent bin: Lipid metabolism > glycerolipid biosynthesis > phosphatidylethanolamine
Child terms with annotated genes: Lipid metabolism > glycerolipid biosynthesis > phosphatidylethanolamine > extramitochondrial phosphatidylserine decarboxylation pathway > phosphatidylserine decarboxylase (1)

Lipid metabolism > glycerolipid biosynthesis > phosphatidylethanolamine > extramitochondrial phosphatidylserine decarboxylation pathway > phosphatidylserine decarboxylase (1):
Lj5C243T9
